# Carbohydrate metabolism > starch metabolism > biosynthesis > starch synthase activities > starch synthase (SSIV)

Organism: Solanum lycopersicum
Source: MapMan bin assignment (PLAZA 5.0)

Genes assigned to this bin (1):
- LOC100316881 (starch synthase IV)

Identifier: 3.2.2.4.4
Parent bin: Carbohydrate metabolism > starch metabolism > biosynthesis > starch synthase activities
